Organism: Pseudomonas mosselii. Proteins placed by automatic annotation (unreviewed entries).

Sub-pathway: (R)-lactate from methylglyoxal
Step 1 of 2: lactoylglutathione lyase (EC 4.4.1.5). Genes: gloA (FEM01_01195, A0A5R8ZHC3)
  (R)-S-lactoylglutathione = methylglyoxal + glutathione [RHEA:19069]
Step 2 of 2: hydroxyacylglutathione hydrolase (EC 3.1.2.6). Genes: gloB (FEM01_14035, A0A5R8YZY7), gloB (FEM01_02850, A0A5R8ZIE6)
  an S-(2-hydroxyacyl)glutathione + H2O = a 2-hydroxy carboxylate + glutathione + H(+) [RHEA:21864]

Pathway: methylglyoxal degradation (secondary metabolite metabolism) in Pseudomonas mosselii.
